Organism: Caballeronia mineralivorans PML1(12). Proteins placed by automatic annotation (unreviewed entries).

Member: aconitate hydratase (EC 4.2.1.3); 2-methylcitrate dehydratase (EC 4.2.1.79). Genes: prpD (EOS_04620, A0A0J1G5D3)
  citrate = D-threo-isocitrate [RHEA:10336]
  (2S,3S)-2-methylcitrate = 2-methyl-cis-aconitate + H2O [RHEA:17725]
Member: methylisocitrate lyase (EC 4.1.3.30). Genes: prpB (EOS_06960, A0A0J1G416)
  (2S,3R)-3-hydroxybutane-1,2,3-tricarboxylate = pyruvate + succinate [RHEA:16809]

Pathway: propanoate degradation (organic acid metabolism) in Caballeronia mineralivorans PML1(12).
